OPUNC01G38680 targets (part 6 of 6)
Oryza punctata, PlantRegMap

Method: promoter scan with the factor's binding motif, no further support

Genes with the motif in their promoter, continued:
OPUNC04G27080, OPUNC08G07550, OPUNC03G32560, OPUNC02G31900, OPUNC01G41760, OPUNC04G24690, OPUNC07G04280, OPUNC02G27300, OPUNC01G07960, EPlOPUG00000004645, OPUNC02G33480, OPUNC09G11410, OPUNC08G12840, OPUNC02G02590, OPUNC12G13030, OPUNC03G38960, OPUNC12G11630, OPUNC03G36170, OPUNC03G16670, OPUNC03G00510, OPUNC09G05150, OPUNC04G05640, OPUNC02G27330, EPlOPUG00000001878, OPUNC03G17390,
OPUNC10G10840, OPUNC11G11680, OPUNC11G17940, OPUNC05G00210, EPlOPUG00000004000, OPUNC07G08160, OPUNC01G27280, EPlOPUG00000003612, OPUNC01G02550, OPUNC09G16340, OPUNC07G25160, OPUNC03G11640, OPUNC10G15460, OPUNC07G05030, OPUNC03G12890, OPUNC09G10510, OPUNC12G15050, OPUNC05G02140, OPUNC03G30760, OPUNC03G05340, OPUNC07G19920, OPUNC10G06760, OPUNC08G07070, OPUNC02G04620, OPUNC01G36160,
OPUNC04G14470, OPUNC01G08690, OPUNC01G14100, OPUNC01G44420, OPUNC05G12690, OPUNC01G30250, OPUNC02G34290, OPUNC02G15040, OPUNC07G18400, OPUNC01G10190, OPUNC08G02810, OPUNC03G18430, OPUNC03G03310, OPUNC01G03210, OPUNC05G17090, OPUNC03G30270, OPUNC02G00090, OPUNC03G27030, EPlOPUG00000004490, OPUNC05G17930, OPUNC09G15630, OPUNC08G07260, OPUNC05G01200, OPUNC06G20870, OPUNC01G05440,
OPUNC11G14410, OPUNC10G02340, OPUNC01G31010, OPUNC09G12550, OPUNC04G22310, OPUNC01G07300, OPUNC06G16250, OPUNC03G11000, OPUNC02G10470, OPUNC02G34220, OPUNC04G16950, OPUNC08G07250, OPUNC11G19510, OPUNC03G06120, OPUNC05G13240, OPUNC05G07550, OPUNC03G22960, OPUNC03G19200, OPUNC05G22560, OPUNC03G27680, OPUNC01G06410, OPUNC01G30810, EPlOPUG00000002684, OPUNC03G34750, OPUNC11G06280,
OPUNC09G14450, OPUNC01G38810, OPUNC03G29570, OPUNC07G20100, OPUNC01G44760, OPUNC03G16150, OPUNC02G21040, EPlOPUG00000002620, OPUNC08G06660, OPUNC06G04330, OPUNC08G12310, OPUNC06G25520, OPUNC02G26190, OPUNC11G14530, OPUNC10G08670, OPUNC02G27040, OPUNC01G09960, OPUNC03G05070, OPUNC05G15300, OPUNC11G12380, OPUNC05G14770, OPUNC03G31470, OPUNC10G09920, OPUNC01G19920, OPUNC02G35090,
OPUNC07G14470, OPUNC12G17030, OPUNC08G11570, OPUNC01G35180, OPUNC01G34040, OPUNC07G00190, OPUNC01G30950, OPUNC02G07300, OPUNC02G14520, OPUNC02G23560, OPUNC01G09830, OPUNC01G37580, OPUNC03G01740, OPUNC05G16030, OPUNC09G11400, OPUNC05G19370, OPUNC01G35230, OPUNC04G17730, EPlOPUG00000002394, OPUNC11G02820, OPUNC05G03950, OPUNC09G11670, OPUNC12G03040, OPUNC03G03930, OPUNC06G13390,
OPUNC03G24770, OPUNC04G05150, OPUNC08G12720, OPUNC07G21610, OPUNC02G28340, OPUNC08G13560, OPUNC06G22660, OPUNC01G43110, OPUNC07G10120, OPUNC01G41960, EPlOPUG00000005012, OPUNC07G03950, OPUNC01G41620, OPUNC05G23520, OPUNC08G14640, OPUNC01G08560, OPUNC04G13080, OPUNC02G18840, OPUNC03G13440, OPUNC05G02580, OPUNC12G12730, OPUNC09G03330, OPUNC11G08110, OPUNC02G11520, OPUNC01G41240,
OPUNC05G23130, OPUNC05G00420, OPUNC08G04880, OPUNC03G16420, OPUNC08G10310, OPUNC01G39480, OPUNC03G11950, OPUNC02G12230, OPUNC03G21650, OPUNC01G11460, OPUNC02G16580, OPUNC01G02800, OPUNC03G29920, OPUNC01G40250, OPUNC03G14190, OPUNC11G18470, OPUNC03G12680, OPUNC03G23540, OPUNC09G03130, OPUNC02G22110, EPlOPUG00000001413, OPUNC09G02960, OPUNC05G15290, OPUNC01G42430, OPUNC01G41330,
OPUNC07G21470, OPUNC03G32730, OPUNC09G09510, OPUNC07G23900, OPUNC07G13300, OPUNC05G00970, EPlOPUG00000003778, OPUNC04G08970, OPUNC05G19350, OPUNC02G30780, OPUNC12G00430, OPUNC01G12630, OPUNC07G18550, OPUNC10G06120, OPUNC10G05430, OPUNC09G07450, OPUNC05G11130, EPlOPUG00000002987, OPUNC07G07420, OPUNC03G34430, EPlOPUG00000004967, OPUNC01G42700, OPUNC01G32900, OPUNC06G16440, OPUNC02G26380,
OPUNC03G14580, OPUNC08G00550, OPUNC03G05990, OPUNC05G03250, OPUNC12G16320, OPUNC05G05420, EPlOPUG00000000259, OPUNC09G13780, OPUNC03G09440, OPUNC05G12790, OPUNC04G10540, OPUNC09G03370, OPUNC02G13070, OPUNC05G10810, OPUNC02G04690, OPUNC03G35920, OPUNC11G06040, OPUNC02G08410, OPUNC02G33080, OPUNC06G20220, OPUNC12G03180, EPlOPUG00000002072, OPUNC09G05060, OPUNC03G37880, OPUNC02G22390,
OPUNC02G06140, OPUNC05G07980, OPUNC04G19090, OPUNC05G02750, OPUNC02G23890, EPlOPUG00000005143, OPUNC07G25390, OPUNC07G04390, OPUNC11G03630, OPUNC03G01970, OPUNC07G01550, OPUNC06G19780, OPUNC07G06380, OPUNC05G11680, OPUNC02G26510, OPUNC04G00590, OPUNC12G12870, OPUNC07G08040, OPUNC03G19430, OPUNC02G23420, OPUNC10G03520, OPUNC01G07700, OPUNC07G21840, OPUNC07G22230, OPUNC05G20460,
OPUNC01G07320, OPUNC12G04190, OPUNC03G27840, OPUNC09G13670, OPUNC05G12330, OPUNC03G38200, OPUNC11G16690, OPUNC06G24450, OPUNC02G34340, OPUNC01G35930, OPUNC03G20550, OPUNC12G00350, OPUNC01G37650, OPUNC04G21930, OPUNC11G00450, OPUNC12G11790, OPUNC02G16810, OPUNC02G34840, OPUNC03G09060, OPUNC12G03390, OPUNC02G05310, OPUNC08G03480, OPUNC01G25630, OPUNC01G10230, OPUNC09G07780,
OPUNC01G22360, OPUNC10G01790, OPUNC05G22470, OPUNC02G07810, OPUNC01G09580, OPUNC03G27090, OPUNC11G19850, OPUNC03G18110, OPUNC01G13370, OPUNC09G15930, OPUNC01G12480, OPUNC03G28330, OPUNC04G05860, OPUNC05G13840, OPUNC03G33520, OPUNC11G04720, OPUNC12G14510, OPUNC05G03420, OPUNC12G00930, OPUNC10G10410, OPUNC05G22930, OPUNC09G11590, OPUNC05G25780, OPUNC06G11210, OPUNC07G03040,
OPUNC07G14290, OPUNC02G07020, OPUNC11G04630, OPUNC09G08680, OPUNC03G18350, OPUNC02G00860, OPUNC06G12950, OPUNC10G06150, OPUNC01G31610, OPUNC05G02880, OPUNC03G27730, OPUNC08G05840, OPUNC01G16640, OPUNC10G17350, OPUNC07G17790, OPUNC01G23310, OPUNC07G25320, OPUNC07G08260, OPUNC12G12090, OPUNC08G20880, OPUNC08G05220, OPUNC06G23590, OPUNC11G01270, OPUNC06G07450, OPUNC12G12000,
OPUNC01G19340, OPUNC02G31760, OPUNC02G11640, OPUNC10G17660, OPUNC01G18850, OPUNC03G11650, OPUNC10G12900, OPUNC01G44670, EPlOPUG00000000875, EPlOPUG00000000895, OPUNC09G03430, OPUNC11G01900, OPUNC04G23030, OPUNC02G19500, OPUNC04G21750, OPUNC03G21050, OPUNC08G17240, OPUNC01G27870, OPUNC02G06380, OPUNC11G12590, OPUNC12G04180, OPUNC04G08910, OPUNC03G18410, OPUNC07G25680, OPUNC12G10920,
OPUNC11G00610, OPUNC03G18210, OPUNC02G27460, OPUNC01G28790, OPUNC02G28120, EPlOPUG00000004504, OPUNC01G17490, OPUNC10G04890, OPUNC02G09300, OPUNC11G06690, OPUNC10G13890, OPUNC05G23350, OPUNC09G07560, OPUNC02G26320, OPUNC09G00380, OPUNC01G31020, OPUNC03G27890, OPUNC03G11820, OPUNC02G10120, OPUNC03G34780, OPUNC03G31600, OPUNC05G16120, OPUNC11G02850, OPUNC02G30920, OPUNC09G16920,
OPUNC08G15650, OPUNC11G05110, OPUNC12G13830, OPUNC10G03240, OPUNC06G04690, OPUNC05G01090, OPUNC03G24300, OPUNC03G16660, OPUNC04G25730, OPUNC03G15980, OPUNC08G02410, OPUNC10G01670, OPUNC07G18560, OPUNC11G13680, OPUNC02G06500, OPUNC07G00170, OPUNC03G26630, OPUNC11G15920, OPUNC10G04060, OPUNC12G04260, OPUNC03G05110, OPUNC03G33790, OPUNC09G06820, OPUNC10G15280, OPUNC04G21990,
OPUNC08G05120, OPUNC01G38240, OPUNC01G07820, OPUNC08G19650, OPUNC03G27540, OPUNC12G14020, OPUNC01G14170, OPUNC12G10300, OPUNC10G12210, OPUNC03G12630, OPUNC05G00150, OPUNC01G08700, OPUNC07G15110, OPUNC10G08560, OPUNC01G10450, OPUNC07G16610, OPUNC12G04360, OPUNC07G01620, OPUNC04G06290, OPUNC01G15010, LSM5, OPUNC04G14560, OPUNC09G07430, OPUNC07G25230, OPUNC01G35610,
OPUNC04G25790, OPUNC12G18600, OPUNC08G13980, OPUNC10G11590, OPUNC05G21120, OPUNC07G17210, OPUNC07G01760, OPUNC12G01690, OPUNC02G32170, OPUNC11G13420, OPUNC03G36620, OPUNC12G14910, OPUNC07G06360, EPlOPUG00000000675, OPUNC01G22630, OPUNC02G05700, EPlOPUG00000000470, OPUNC04G22400, EPlOPUG00000000562, OPUNC12G06960, OPUNC09G09740, OPUNC01G13740, OPUNC03G03090, OPUNC02G03110, OPUNC06G23920,
OPUNC06G13700, OPUNC03G10940, OPUNC03G01820, OPUNC01G08740, OPUNC12G04380, OPUNC06G07550, OPUNC10G10660, OPUNC10G06460, EPlOPUG00000004833, OPUNC07G08980, OPUNC05G11470, OPUNC02G17330, OPUNC10G15580, OPUNC04G16930, OPUNC02G05740, OPUNC02G07120, OPUNC11G02830, OPUNC08G09040, OPUNC02G05910, OPUNC04G16890, OPUNC03G17020, OPUNC03G31070, OPUNC08G16620, OPUNC10G09440, OPUNC01G44210,
OPUNC01G26490, OPUNC07G09690, OPUNC12G16190, OPUNC04G10070, OPUNC01G41660, OPUNC05G25160, OPUNC09G00390, OPUNC09G02920, OPUNC06G06770, EPlOPUG00000002615, OPUNC03G10570, OPUNC01G20580, OPUNC05G09760, OPUNC09G01400, OPUNC05G23710, OPUNC02G05840, OPUNC12G10580, OPUNC04G02310, OPUNC07G22250, OPUNC06G05510, OPUNC02G31360, OPUNC12G18190, OPUNC03G25960, EPlOPUG00000000715, OPUNC02G29410,
OPUNC02G22360, OPUNC04G24040, OPUNC02G27890, OPUNC03G04490, OPUNC04G16720, OPUNC04G24210, OPUNC01G21100, OPUNC09G02450, OPUNC01G04740, OPUNC05G17570, OPUNC07G13690, OPUNC01G40000, OPUNC09G07440, OPUNC01G10840, OPUNC07G13100, OPUNC01G01210, OPUNC03G12900, OPUNC02G24130, OPUNC01G24370, OPUNC11G09660, OPUNC08G16490, OPUNC06G11490, OPUNC09G07400, OPUNC09G18560, OPUNC10G01410,
EPlOPUG00000001156, OPUNC10G11340, OPUNC01G12700, OPUNC04G09540, OPUNC11G18740, OPUNC12G05070, OPUNC06G15520, OPUNC02G25220, OPUNC02G09490, OPUNC03G25030, OPUNC02G18850, OPUNC09G02500, OPUNC11G05970, OPUNC03G36590, OPUNC03G36440, OPUNC10G16260, OPUNC03G05130, OPUNC09G07120, EPlOPUG00000004916, OPUNC11G12270, OPUNC12G03920, OPUNC03G33490, OPUNC02G20350, OPUNC09G16040, OPUNC06G14760,
OPUNC10G09550, EFTS, OPUNC09G15610, OPUNC05G24720, OPUNC02G11740, OPUNC01G10870, OPUNC08G17110, OPUNC05G22580, OPUNC05G23820, OPUNC11G03860, OPUNC01G01720, OPUNC08G14050, OPUNC02G04340, OPUNC02G35650, OPUNC11G00680, OPUNC02G00320, OPUNC01G13910, OPUNC08G21830, OPUNC04G27900, OPUNC02G26110, OPUNC08G00460, OPUNC10G15260, OPUNC12G14250, OPUNC12G16650, OPUNC12G02850,
OPUNC11G06070, OPUNC12G08820, OPUNC02G35310, OPUNC01G10530, OPUNC01G07950, OPUNC02G23500, OPUNC12G06800, OPUNC03G05230, OPUNC01G20180, OPUNC11G15950, OPUNC07G15130, OPUNC12G15700, OPUNC03G23710, OPUNC07G03410, OPUNC04G08440, OPUNC11G11380, OPUNC10G09950, OPUNC01G39560, OPUNC12G18120, OPUNC01G23460, OPUNC03G04110, OPUNC03G07310, OPUNC01G39120, OPUNC09G14020, OPUNC02G01570,
OPUNC01G16680, OPUNC07G19730, OPUNC10G02960, OPUNC06G06680, OPUNC05G15490, OPUNC02G33120, OPUNC02G11060, OPUNC08G19280, OPUNC02G01810, OPUNC01G14880, OPUNC02G04080, OPUNC07G04840, OPUNC07G18700, OPUNC04G21050, OPUNC11G16670, OPUNC10G06280, OPUNC08G07130, OPUNC11G04170, OPUNC05G02220, OPUNC10G17600, OPUNC04G15440, OPUNC03G30930, OPUNC11G04430, OPUNC02G06110, OPUNC12G16570,
OPUNC08G10690, OPUNC10G08720, OPUNC11G12960, OPUNC11G17610, OPUNC11G07550, OPUNC10G15710, OPUNC12G10240, OPUNC02G35280, OPUNC06G15790, OPUNC04G21490, OPUNC02G09450, OPUNC11G10880, OPUNC10G10170, OPUNC05G23550, OPUNC06G10140, OPUNC03G00680, OPUNC02G24060, OPUNC05G16650, OPUNC03G07670, OPUNC03G06570, OPUNC08G18990, OPUNC02G26290, OPUNC01G34800, OPUNC01G39370, OPUNC03G15960,
OPUNC09G18340, OPUNC03G16180, OPUNC02G23940, OPUNC07G09380, OPUNC06G07830, OPUNC09G03260, OPUNC03G31390, OPUNC06G22720, OPUNC02G10920, OPUNC01G09530, OPUNC06G10170, OPUNC01G40530, OPUNC06G09130, OPUNC03G18820, OPUNC06G21240, OPUNC10G14710, OPUNC03G13070, OPUNC07G03660, OPUNC05G01120, OPUNC03G19210, OPUNC02G11880, OPUNC11G06160, OPUNC07G03800, OPUNC01G37090, OPUNC04G15900,
OPUNC01G09680, OPUNC10G06790, OPUNC12G14270, OPUNC09G11550, OPUNC12G08660, OPUNC11G02220, OPUNC04G04380, OPUNC05G25570, OPUNC04G03100, OPUNC01G19140, OPUNC01G04480, OPUNC06G24850, OPUNC11G09050, OPUNC03G24830, OPUNC05G07740, OPUNC01G20220, OPUNC03G38980, OPUNC03G35360, OPUNC10G13680, OPUNC04G01170, OPUNC01G34470, OPUNC06G12060, OPUNC07G19970, OPUNC08G14470, OPUNC02G35720,
OPUNC10G00870, OPUNC03G09480, OPUNC01G38840, OPUNC10G02010, OPUNC01G26220, OPUNC01G44710, OPUNC01G25530, OPUNC03G00640, OPUNC05G11170, OPUNC08G05260, OPUNC10G16900, OPUNC02G24870, OPUNC12G00910, OPUNC03G33900, OPUNC11G05850, OPUNC07G24040, OPUNC01G29740, OPUNC07G17500, OPUNC04G07140, OPUNC06G07340, OPUNC01G26940, OPUNC03G33850, OPUNC06G24500, OPUNC01G18310, OPUNC04G22530,
OPUNC05G23830, OPUNC08G05890, OPUNC06G16360, OPUNC08G16540, OPUNC05G13700, OPUNC05G14760, OPUNC04G10490, OPUNC03G01940, EPlOPUG00000004423, OPUNC07G10250, OPUNC01G43740, OPUNC01G04790, OPUNC01G34670, OPUNC05G07400, OPUNC06G00240, OPUNC04G01280, OPUNC05G24210, OPUNC04G25930, OPUNC02G00150, OPUNC02G23160, OPUNC07G24930, OPUNC03G36020, OPUNC08G01140, OPUNC04G10560, OPUNC11G05240,
OPUNC03G10220, OPUNC01G36080, OPUNC04G16420, OPUNC03G25590, OPUNC03G16740, OPUNC08G18310, OPUNC08G14710, OPUNC03G36890, OPUNC03G26520, OPUNC08G09050, OPUNC01G26970, OPUNC04G09510, OPUNC06G15330, OPUNC07G02220, OPUNC08G06450, OPUNC07G20500, OPUNC01G37640, OPUNC09G15600, OPUNC02G06450, OPUNC02G13780, OPUNC03G24480, OPUNC07G15970, OPUNC03G36290, OPUNC05G02040, OPUNC01G16340,
OPUNC08G01350, OPUNC01G41310, OPUNC03G15440, OPUNC12G09180, OPUNC03G23260, OPUNC05G03100, OPUNC07G18420, OPUNC05G16680, OPUNC11G15610, OPUNC01G43580, OPUNC06G02810, OPUNC06G08390, OPUNC06G09410, OPUNC01G29710, OPUNC07G00800, OPUNC11G03850, OPUNC12G07480, OPUNC07G18060, OPUNC05G06410, OPUNC07G23170, OPUNC02G20740, OPUNC01G10560, OPUNC03G10770, OPUNC06G23290, OPUNC05G09770,
OPUNC01G42810, OPUNC10G09190, OPUNC12G16920, EPlOPUG00000002258, OPUNC03G34280, OPUNC12G16550, OPUNC02G18880, EPlOPUG00000001119, OPUNC07G21880, OPUNC06G08600, OPUNC05G21840, OPUNC10G04830, OPUNC06G20360, OPUNC07G18390, OPUNC05G21340, OPUNC03G11400, OPUNC03G34570, OPUNC04G03380, OPUNC05G22870, OPUNC12G16170, OPUNC09G06360, OPUNC03G37850, OPUNC11G18020, OPUNC01G43750, OPUNC05G13640,
OPUNC01G08220, OPUNC05G24780, OPUNC12G08730, OPUNC07G07200, OPUNC03G25040, OPUNC03G02610, OPUNC03G00220, OPUNC01G31590, OPUNC05G12850, EPlOPUG00000000205, OPUNC01G13380, OPUNC06G09680, OPUNC02G18710, OPUNC01G31840, OPUNC03G27660, OPUNC06G01390, TOP6A, OPUNC09G00310, OPUNC01G07260, EPlOPUG00000001701, OPUNC04G26690, OPUNC09G01550, OPUNC07G02770, OPUNC01G39110, OPUNC12G17070,
OPUNC09G15470, OPUNC06G22840, OPUNC08G20570, OPUNC09G12320, OPUNC07G04770, OPUNC01G36580, OPUNC09G16640, OPUNC03G37430, OPUNC01G03790, OPUNC02G24150, OPUNC11G18770, OPUNC03G12820, OPUNC03G34840, OPUNC05G12120, OPUNC04G03040, OPUNC02G24960, OPUNC08G13500, OPUNC03G26240, OPUNC03G09530, PU11, OPUNC09G09850, OPUNC09G13480, OPUNC10G17940, OPUNC06G18810, OPUNC03G07060,
OPUNC01G35220, OPUNC07G18280, OPUNC01G34090, OPUNC05G23030, OPUNC04G10930, OPUNC04G25150, OPUNC03G20430, OPUNC11G05890, OPUNC02G18150, OPUNC06G15470, OPUNC08G04630, OPUNC07G21280, OPUNC03G24390, OPUNC07G07530, OPUNC08G15630, OPUNC12G00630, OPUNC06G21170, OPUNC02G29090, OPUNC09G07690, OPUNC06G09530, OPUNC09G12210, OPUNC06G10370, OPUNC04G01410, OPUNC05G06450, OPUNC01G28350,
EPlOPUG00000000609, OPUNC05G25520, OPUNC01G44330, OPUNC02G10930, OPUNC12G15660, OPUNC04G08020, OPUNC02G02870, OPUNC12G09150, EPlOPUG00000004300, OPUNC02G01040, OPUNC03G25700, OPUNC07G08100, OPUNC12G11990, OPUNC07G25340, OPUNC01G02240, OPUNC04G16560, OPUNC10G11830, OPUNC01G40550, OPUNC10G02900, EPlOPUG00000005126, OPUNC04G08580, OPUNC03G21720, OPUNC03G21360, OPUNC04G08540, OPUNC01G19840,
OPUNC03G12090, OPUNC11G02730, OPUNC10G08450, OPUNC03G35350, OPUNC12G04400, OPUNC07G11630, OPUNC12G00780, OPUNC08G13320, OPUNC10G15960, OPUNC01G13540, OPUNC12G07410, OPUNC12G16180, OPUNC06G04310, OPUNC02G18030, OPUNC02G19480, OPUNC08G01310, OPUNC08G00990, OPUNC03G15870, OPUNC09G17540, OPUNC01G36770, EPlOPUG00000003648, OPUNC10G02850, OPUNC03G31510, OPUNC12G17270, OPUNC08G19490,
OPUNC06G08860, OPUNC03G32290, OPUNC02G13240, OPUNC09G11300, OPUNC03G23490, OPUNC09G05110, OPUNC04G03980, OPUNC03G06130, OPUNC09G17010, OPUNC01G26370, OPUNC08G13410, OPUNC02G01250, OPUNC07G11760, OPUNC02G11140, OPUNC04G26440, OPUNC03G17470, OPUNC03G06860, OPUNC11G07700, OPUNC07G23530, OPUNC12G11350, OPUNC10G15730, OPUNC12G14150, OPUNC03G32310, OPUNC11G08690, OPUNC03G00500,
OPUNC02G15320, OPUNC01G07420, OPUNC10G11150, OPUNC11G15940, OPUNC06G00430, OPUNC03G06910, OPUNC03G27040, OPUNC04G18150, OPUNC07G01310, OPUNC09G09180, OPUNC12G00680, OPUNC10G08060, OPUNC01G43000, OPUNC12G04040, OPUNC04G07210, OPUNC02G04530, OPUNC05G23620, OPUNC02G07010, OPUNC04G02990, OPUNC05G15980, OPUNC10G11080, OPUNC03G15810, OPUNC04G18410, OPUNC02G19050, OPUNC07G08700,
OPUNC12G14690, OPUNC02G29990, OPUNC03G20690, OPUNC01G21150, OPUNC08G20220, OPUNC07G23800, OPUNC01G11150, OPUNC06G19090, OPUNC03G37170, OPUNC04G04830, OPUNC03G02070, OPUNC01G30910, OPUNC12G08470, OPUNC10G12540, OPUNC02G26620, OPUNC08G07300, OPUNC01G00450, OPUNC06G19500, OPUNC09G13910, OPUNC03G27400, EPlOPUG00000002129, OPUNC06G18180, OPUNC07G18580, OPUNC01G35450, OPUNC12G03890,
OPUNC04G27580, OPUNC01G43850, OPUNC01G19690, OPUNC06G16020, OPUNC06G25230, OPUNC03G25280, EPlOPUG00000000350, OPUNC07G14620, OPUNC04G04070, OPUNC05G06330, OPUNC04G26060, OPUNC08G16510, OPUNC04G24310, OPUNC05G20440, OPUNC09G15350, OPUNC09G01150, OPUNC10G04310, OPUNC04G15780, OPUNC09G09570, OPUNC03G34160, OPUNC12G05330, OPUNC05G12490, OPUNC06G15670, EPlOPUG00000005046, OPUNC05G20870,
OPUNC04G26720, OPUNC01G40210, OPUNC06G16540, OPUNC02G11450, OPUNC05G19570, OPUNC03G20110, OPUNC09G14590, OPUNC04G14780, OPUNC04G28310, OPUNC11G17620, OPUNC01G01960, OPUNC03G26710, OPUNC11G03640, OPUNC10G12580, OPUNC02G25940, OPUNC11G10850, EPlOPUG00000001315, OPUNC02G17460, EPlOPUG00000005008, OPUNC01G26520, OPUNC06G05890, OPUNC07G03030, OPUNC09G11110, OPUNC05G16360, EPlOPUG00000002232,
OPUNC03G03020, OPUNC02G08390, OPUNC01G40720, OPUNC07G02300, OPUNC01G00720, OPUNC03G30390, OPUNC03G15410, OPUNC06G03770, OPUNC03G35100, OPUNC03G29400, OPUNC04G26580, OPUNC08G02370, OPUNC03G15180, OPUNC08G11940, OPUNC11G13580, OPUNC04G13110, OPUNC04G17240, OPUNC03G21260, OPUNC01G20340, OPUNC12G11870, OPUNC11G17680, OPUNC01G07390, OPUNC02G25640, OPUNC09G16000, OPUNC07G04620,
OPUNC04G18250, OPUNC01G04820, OPUNC02G32260, OPUNC09G04230, OPUNC01G05120, OPUNC01G02440, OPUNC05G22600, OPUNC03G18150, OPUNC02G34300, OPUNC04G20820, OPUNC03G16130, OPUNC05G03240, OPUNC09G09040, OPUNC05G10990, OPUNC08G05990, OPUNC07G01940, OPUNC05G15180, OPUNC01G35870, OPUNC01G15960, OPUNC05G25200, OPUNC01G15750, OPUNC02G12190, OPUNC06G16930, EPlOPUG00000003014, OPUNC07G24880,
OPUNC04G20910, OPUNC05G07360, OPUNC01G09520, OPUNC01G19890, OPUNC05G19100, OPUNC04G25050, OPUNC10G02730, OPUNC04G22610, OPUNC10G07710, OPUNC01G08410, OPUNC09G06380, OPUNC05G25440, OPUNC02G18430, OPUNC04G13480, OPUNC03G27390, OPUNC04G14690, EPlOPUG00000002808, OPUNC12G15040, OPUNC07G24310, OPUNC02G25560, OPUNC03G04810, OPUNC07G07930, OPUNC01G39950, OPUNC10G10830, OPUNC07G00960,
OPUNC07G04200, OPUNC06G18320, OPUNC07G10040, OPUNC02G05730, OPUNC12G08120, OPUNC01G07080, OPUNC07G20330, OPUNC04G05270, OPUNC07G02730, OPUNC09G11930, OPUNC07G10930, OPUNC04G12780, OPUNC02G06260, OPUNC07G12080, OPUNC05G15250, OPUNC05G08590, OPUNC12G07800, OPUNC05G05710, OPUNC07G03980, OPUNC01G28870, OPUNC03G26440, OPUNC04G15970, OPUNC01G10790, OPUNC10G09210, OPUNC06G22110,
OPUNC03G36400, OPUNC01G16190, OPUNC04G15920, OPUNC12G13000, OPUNC12G05190, OPUNC12G18310, OPUNC08G12980, OPUNC06G22120, OPUNC03G20730, OPUNC10G14400, OPUNC05G06510, OPUNC02G04360, OPUNC06G07840, OPUNC02G17840, OPUNC01G06330, OPUNC02G02850, OPUNC02G30750, OPUNC03G30200, OPUNC04G10880, OPUNC03G15270, OPUNC04G16460, OPUNC02G33850, OPUNC05G14480, OPUNC07G25070, OPUNC10G12030,
OPUNC01G19210, OPUNC02G19310, OPUNC02G09510, OPUNC04G04350, OPUNC12G15680, OPUNC12G10040, OPUNC06G00840, OPUNC05G12060, OPUNC08G06890, OPUNC12G12180, OPUNC08G13820, OPUNC08G07660, OPUNC02G06850, OPUNC08G11830, OPUNC01G06570, OPUNC01G28840, OPUNC06G16810, OPUNC06G12040, OPUNC05G14810, OPUNC06G01530, OPUNC04G23130, OPUNC03G32740, OPUNC05G11320, OPUNC12G02310, OPUNC01G20520,
OPUNC01G06380, OPUNC02G27280, OPUNC01G03120, OPUNC03G04130, OPUNC04G07810, OPUNC02G02200, OPUNC12G00670, OPUNC08G20760, OPUNC04G06530, OPUNC01G38150, OPUNC01G00240, OPUNC08G19330, OPUNC06G00160, OPUNC01G02720, OPUNC03G04340, OPUNC05G03970, OPUNC04G17690, OPUNC01G42990, OPUNC03G26400, OPUNC03G31750, EPlOPUG00000005148, OPUNC03G22930, OPUNC03G01650, OPUNC03G30570, OPUNC07G17350,
OPUNC01G00100, OPUNC07G15990, OPUNC03G02850, OPUNC06G01270, OPUNC02G04390, OPUNC08G08840, OPUNC02G20700, OPUNC04G15250, OPUNC03G32770, OPUNC01G17020, OPUNC06G01740, OPUNC06G25340, OPUNC06G05240, OPUNC07G17970, OPUNC06G01140, MED4, OPUNC03G27100, OPUNC04G00070, OPUNC12G04450, OPUNC07G13720, OPUNC07G22850, OPUNC02G19560, OPUNC12G04600, OPUNC12G16300, OPUNC03G04120,
OPUNC08G13930, OPUNC03G09800, OPUNC06G21970, OPUNC03G18520, OPUNC09G16570, OPUNC03G29870, OPUNC03G14260, OPUNC01G40200, OPUNC03G21630, OPUNC06G20150, OPUNC06G08100, OPUNC01G13860, OPUNC03G36090, OPUNC01G44610, OPUNC05G21660, OPUNC10G17110, OPUNC12G02290, OPUNC01G19610, OPUNC10G09110, OPUNC09G15940, OPUNC07G03740, OPUNC10G09970, OPUNC09G02820, OPUNC02G19520, OPUNC09G12630,
OPUNC12G01390, OPUNC12G07880, OPUNC10G12500, OPUNC05G01180, OPUNC08G15590, EPlOPUG00000004639, OPUNC10G14280, OPUNC03G06950, OPUNC04G12370, OPUNC11G01310, OPUNC11G09590, OPUNC11G18730, OPUNC09G03940, OPUNC05G10450, OPUNC08G19990, OPUNC10G04020, OPUNC06G02430, OPUNC01G31790, OPUNC10G14100, OPUNC11G03480, OPUNC07G20930, OPUNC02G00260, OPUNC01G14610, OPUNC03G04410, OPUNC10G15930,
OPUNC06G16870, OPUNC01G40560, EPlOPUG00000002587, OPUNC06G17900, OPUNC08G03360, OPUNC06G08180, OPUNC11G18340, OPUNC03G12870, OPUNC02G01420, OPUNC09G02100, OPUNC07G01170, OPUNC05G07920, OPUNC12G14030, OPUNC01G11640, EPlOPUG00000002443, OPUNC02G18040, OPUNC10G05980, OPUNC04G12630, OPUNC01G11860, OPUNC02G32520, OPUNC04G17740, OPUNC08G06810, OPUNC02G21560, OPUNC03G13720, OPUNC01G36300,
OPUNC02G21570, OPUNC03G38220, OPUNC02G20620, OPUNC01G05900, OPUNC01G42290, OPUNC10G17440, OPUNC10G01700, OPUNC05G21570, OPUNC04G28030, OPUNC03G10510, OPUNC02G28430, OPUNC10G04270, OPUNC02G06190, OPUNC06G11320, OPUNC07G00080, OPUNC02G25030, OPUNC03G35790, OPUNC11G00890, OPUNC06G12070, EPlOPUG00000002233, OPUNC04G05800, OPUNC01G41930, OPUNC10G08700, OPUNC09G13340, OPUNC03G15470,
OPUNC11G12580, OPUNC01G00810, OPUNC12G14520, OPUNC09G03770, OPUNC01G05930, OPUNC04G26070, OPUNC03G03320, OPUNC04G27120, OPUNC10G00470, OPUNC02G01670, OPUNC07G12280, OPUNC03G06920, OPUNC09G16190, OPUNC02G15060, OPUNC07G09910, OPUNC12G10490, OPUNC05G18790, EPlOPUG00000000824, OPUNC03G17880, OPUNC11G20040, OPUNC09G17480, OPUNC04G07690, OPUNC07G01330, OPUNC05G03400, OPUNC08G11800,
OPUNC10G10400, OPUNC01G02700, OPUNC03G13130, OPUNC12G10480, OPUNC04G11060, OPUNC03G16290, OPUNC07G11100, OPUNC11G17530, OPUNC06G04770, OPUNC03G02800, OPUNC12G00370, OPUNC12G08880, OPUNC02G27420, OPUNC05G04530, OPUNC02G27400, OPUNC02G08380, OPUNC04G11330, OPUNC12G01140, OPUNC08G13830, OPUNC04G17380, OPUNC10G05290, OPUNC12G18170, OPUNC06G19070, OPUNC01G30280, OPUNC04G00660,
OPUNC04G27800, OPUNC05G24270, OPUNC09G03540, OPUNC03G01010, OPUNC11G01030, OPUNC06G25160, OPUNC01G19750, OPUNC06G23030, OPUNC01G25960, OPUNC01G05470, OPUNC03G26610, OPUNC02G25730, OPUNC11G13130, OPUNC11G12560, OPUNC08G18640, OPUNC08G16330, OPUNC09G13970, OPUNC01G10310, OPUNC08G05480, OPUNC01G35560, OPUNC07G04740, OPUNC10G02020, OPUNC01G21330, OPUNC06G04090, OPUNC01G37980,
OPUNC10G13840, OPUNC04G22600, OPUNC01G39030, OPUNC04G25950, OPUNC03G01080, OPUNC11G07490, OPUNC01G32510, OPUNC01G16710, OPUNC03G14980, OPUNC03G06510, OPUNC02G14860, OPUNC08G11970, OPUNC05G05160, OPUNC03G11090, OPUNC10G06780, OPUNC08G08660, OPUNC06G12260, OPUNC02G16510, OPUNC11G00300, OPUNC02G25880, OPUNC05G20890, OPUNC09G08390, OPUNC05G09460, OPUNC03G19630, OPUNC08G00110,
OPUNC02G27720, OPUNC10G08950, OPUNC05G25280, OPUNC01G31330, OPUNC12G10200, OPUNC06G18300, OPUNC06G01690, OPUNC06G03230, OPUNC01G08670, EPlOPUG00000004589, OPUNC10G13440, OPUNC04G12060, OPUNC01G05760, OPUNC06G21370, OPUNC08G16410, OPUNC06G03160, OPUNC05G12240, OPUNC02G05030, OPUNC01G13400, OPUNC10G09770, OPUNC10G03350, OPUNC10G02150, OPUNC01G13550, OPUNC01G42210, OPUNC01G04860,
OPUNC03G27140, OPUNC02G20860, OPUNC07G12820, OPUNC09G16540, OPUNC02G06090, OPUNC02G18910, OPUNC09G18320, OPUNC12G00260, OPUNC03G15260, OPUNC01G15510, OPUNC06G23320, OPUNC03G38820, OPUNC02G17300, OPUNC01G13720, OPUNC03G25240, OPUNC01G07400, OPUNC02G24890, OPUNC01G35330, OPUNC03G38340, OPUNC01G04470, OPUNC06G03240, OPUNC06G18190, OPUNC12G03410, OPUNC10G07530, OPUNC07G13090,
OPUNC04G11030, OPUNC03G06530, OPUNC03G31410, OPUNC07G18130, OPUNC08G19970, OPUNC06G00810, OPUNC04G23480, OPUNC11G07440, OPUNC01G44240, OPUNC02G21450, OPUNC03G02450, OPUNC10G12820, OPUNC11G03720, OPUNC04G03970, OPUNC12G05530, OPUNC05G06440, OPUNC09G17390, OPUNC03G10030, OPUNC11G08630, OPUNC11G06100, OPUNC09G07940, OPUNC02G04960, OPUNC03G35820, OPUNC03G34990, OPUNC01G29400,
OPUNC05G18990, OPUNC12G03680, OPUNC05G06620, OPUNC07G08710, OPUNC06G12510, OPUNC11G14840, OPUNC11G02930, OPUNC02G13910, OPUNC01G20950, OPUNC03G02440, OPUNC02G27450, OPUNC08G05090, OPUNC08G03160, OPUNC12G13240, OPUNC07G18530, OPUNC04G23470, OPUNC08G04500, OPUNC03G22700, OPUNC03G23030, OPUNC07G13670, OPUNC02G28360, OPUNC12G09620, OPUNC02G29830, OPUNC02G32060, OPUNC08G15720,
OPUNC01G43810, OPUNC02G06690, OPUNC10G12510, OPUNC08G12320, OPUNC09G13460, OPUNC12G06780, OPUNC06G09220, OPUNC10G17680, OPUNC09G04630, OPUNC05G17610, OPUNC03G38030, OPUNC08G02870, OPUNC11G08720, OPUNC02G34760, OPUNC01G39720, OPUNC08G13800, OPUNC06G05910, OPUNC01G18570, OPUNC05G16320, OPUNC10G10610, OPUNC07G18230, OPUNC04G25800, OPUNC07G09290, OPUNC01G10670, OPUNC11G13370,
OPUNC07G24200, OPUNC01G28640, OPUNC08G20520, OPUNC11G19690, OPUNC02G31020, OPUNC09G12190, OPUNC09G03500, OPUNC04G10720, OPUNC02G21820, OPUNC01G30650, OPUNC09G04780, OPUNC02G21410, OPUNC06G15900, OPUNC04G28280, OPUNC01G13490, OPUNC11G18800, OPUNC08G01340, OPUNC09G07290, OPUNC03G31310, OPUNC03G29900, OPUNC04G16740, EPlOPUG00000004405, OPUNC06G11730, OPUNC03G33680, OPUNC11G07750,
OPUNC12G13900, OPUNC12G09410, OPUNC03G24840, OPUNC12G01410, OPUNC03G06320, OPUNC11G13970, OPUNC01G41200, OPUNC02G29630, OPUNC07G22680, OPUNC05G03390, EPlOPUG00000002920, OPUNC10G13150, OPUNC07G03090, OPUNC03G13300, OPUNC03G17080, OPUNC11G02140, OPUNC09G13790, OPUNC07G23290, OPUNC02G11290, OPUNC02G07850, OPUNC04G11210, OPUNC05G08320, OPUNC06G18940, OPUNC03G04090, OPUNC12G18640,
OPUNC04G04000, OPUNC11G18420, OPUNC12G12930, OPUNC06G04490, OPUNC06G02300, OPUNC04G20810, OPUNC03G35720, OPUNC10G08190, OPUNC09G01720, OPUNC08G13270, OPUNC06G21780, OPUNC05G24830, OPUNC04G22060, OPUNC01G26040, OPUNC02G31620, EPlOPUG00000001259, OPUNC06G08450, OPUNC04G00320, OPUNC05G03720, OPUNC09G14260, OPUNC02G12880, OPUNC06G16040, OPUNC06G02550, OPUNC03G33450, OPUNC04G04220,
OPUNC05G21310, OPUNC01G09400, OPUNC04G09260, OPUNC01G10040, OPUNC10G05180, OPUNC12G06120, OPUNC09G02490, OPUNC12G03000, OPUNC02G25170, OPUNC02G28940, OPUNC10G10640, OPUNC05G11970, OPUNC04G05320, OPUNC03G03130, OPUNC06G20680, OPUNC08G13370, OPUNC04G04420, OPUNC06G20050, OPUNC02G01900, OPUNC03G11540, OPUNC01G13010, OPUNC07G24500, OPUNC08G21980, OPUNC05G25130, OPUNC05G14490,
OPUNC02G09430, OPUNC09G01860, OPUNC02G06780, OPUNC04G02640, OPUNC07G10960, OPUNC01G03030, EPlOPUG00000001656, OPUNC01G22530, OPUNC10G07140, OPUNC10G10490, OPUNC04G12330, OPUNC12G17620, OPUNC11G04060, OPUNC12G02610, OPUNC06G08900, OPUNC05G07890, OPUNC03G07150, OPUNC11G06060, OPUNC09G17750, OPUNC03G23750, OPUNC03G20260, OPUNC06G03490, OPUNC02G11690, OPUNC06G14890, OPUNC03G06450,
OPUNC02G02340, OPUNC06G20990, OPUNC06G19040, OPUNC08G00260, OPUNC10G07520, OPUNC04G14650, OPUNC08G00340, OPUNC02G01200, OPUNC01G28170, OPUNC09G07580, OPUNC01G03380, OPUNC04G25280, OPUNC03G08800, OPUNC04G23520, OPUNC08G14550, OPUNC07G08320, OPUNC05G23940, OPUNC09G06910, OPUNC12G16330, OPUNC05G02930, OPUNC03G19600, OPUNC01G41680, OPUNC08G09990, OPUNC04G27530, OPUNC08G01710,
OPUNC07G03460, OPUNC10G01820, OPUNC04G02970, OPUNC02G30390, OPUNC08G07870, EPlOPUG00000004092, OPUNC05G22710, OPUNC09G01170, OPUNC12G07750, OPUNC04G06260, OPUNC11G00080, OPUNC05G12700, OPUNC02G19120, OPUNC11G19460, OPUNC12G10070, OPUNC09G13880, OPUNC02G23070, OPUNC01G13200, OPUNC02G08660, OPUNC02G26460, OPUNC05G06700, OPUNC03G09960, OPUNC07G08010, OPUNC04G02130, OPUNC03G32580,
OPUNC07G17650, OPUNC08G18170, OPUNC11G11210, OPUNC09G07830, OPUNC12G14340, OPUNC05G22170, OPUNC04G14930, OPUNC05G00330, OPUNC09G13680, OPUNC06G17240, OPUNC10G17890, OPUNC04G21010, OPUNC10G16320, OPUNC06G18720, OPUNC10G09030, EPlOPUG00000001515, OPUNC10G17730, OPUNC04G02280, OPUNC02G00920, OPUNC01G05070, OPUNC05G13990, OPUNC11G10930, OPUNC01G40060, OPUNC12G10690, OPUNC03G31270,
OPUNC04G16330, OPUNC06G12590, OPUNC03G26100, OPUNC12G11930, OPUNC02G06280, OPUNC01G15340, EPlOPUG00000003462, OPUNC07G11620, OPUNC02G33530, OPUNC10G15680, OPUNC05G23980, OPUNC06G15730, OPUNC10G13860, OPUNC07G13410, OPUNC03G25670, OPUNC03G06770, OPUNC06G06720, OPUNC08G04910, OPUNC12G02210, OPUNC09G10980, OPUNC05G05250, OPUNC10G10720, OPUNC06G00620, OPUNC08G12330, OPUNC10G11800,
OPUNC10G17740, EPlOPUG00000002964, OPUNC04G24960, OPUNC04G11860, OPUNC02G01580, OPUNC11G13020, OPUNC12G12110, OPUNC03G27070, OPUNC02G01170, OPUNC08G08120, OPUNC11G07660, OPUNC08G13920, OPUNC01G07890, OPUNC07G04180, OPUNC09G07510, OPUNC03G27860, OPUNC02G23300, OPUNC03G31260, OPUNC06G02170, OPUNC02G33420, OPUNC02G26730, OPUNC01G06690, OPUNC03G37410, OPUNC12G09310, OPUNC03G32980,
OPUNC04G09420, OPUNC01G38510, OPUNC11G15990, OPUNC09G12620, OPUNC05G00650, OPUNC01G06150, OPUNC02G23970, OPUNC05G22890, EPlOPUG00000004963, OPUNC11G15320, EPlOPUG00000003826, EPlOPUG00000001437, OPUNC02G31330, OPUNC01G09110, OPUNC02G19220, OPUNC04G10760, EPlOPUG00000003441, OPUNC03G01090, OPUNC03G05610, OPUNC03G34460, OPUNC05G10600, OPUNC12G10840, OPUNC05G15380, OPUNC01G04600, OPUNC05G04810,
OPUNC10G07220, OPUNC08G01390, OPUNC12G03540, OPUNC03G16580, OPUNC08G21910, OPUNC12G02220, OPUNC04G06890, OPUNC10G16510, OPUNC09G10700, OPUNC05G25580, OPUNC03G11560, OPUNC03G32710, OPUNC04G28270, OPUNC10G08860, OPUNC01G24550, OPUNC03G08670, OPUNC03G27930, EPlOPUG00000000991, OPUNC09G14120, OPUNC07G03920, OPUNC05G08480, OPUNC05G20360, OPUNC02G05350, OPUNC01G33120, OPUNC03G22670,
OPUNC01G44300, OPUNC04G20430, OPUNC06G04340, OPUNC11G17160, OPUNC11G11400, OPUNC07G14900, OPUNC05G20150, OPUNC05G16420, OPUNC04G07870, OPUNC01G12670, OPUNC01G20460, OPUNC05G09320, OPUNC02G14680, OPUNC03G03350, OPUNC05G04940, OPUNC02G06470, OPUNC10G03170, OPUNC11G08830, OPUNC12G16310, OPUNC05G03020, OPUNC06G15220, OPUNC01G27390, OPUNC02G35630, OPUNC12G03610, OPUNC02G12070,
OPUNC04G15060, OPUNC08G02840, EPlOPUG00000001196, OPUNC05G00630, OPUNC04G13830, OPUNC06G02600, OPUNC08G12190, OPUNC05G10330, OPUNC06G04020, OPUNC11G07770, OPUNC11G12570, OPUNC03G13180, OPUNC09G02940, OPUNC03G24150, OPUNC02G14180, OPUNC01G08660, OPUNC02G04840, OPUNC05G00950, OPUNC08G04000, OPUNC07G12580, OPUNC04G13660, OPUNC02G05080, OPUNC04G18530, OPUNC07G12790, OPUNC02G22350,
OPUNC10G09150, OPUNC10G12530, OPUNC01G02220, OPUNC08G20330, OPUNC11G10820, OPUNC03G35370, OPUNC06G07240, OPUNC04G13130, OPUNC04G09920, OPUNC05G07100, OPUNC01G39230, OPUNC09G16330, OPUNC01G07410, OPUNC01G25670, OPUNC02G33650, OPUNC06G22800, OPUNC02G08840, OPUNC03G22630, OPUNC07G25290, OPUNC10G04430, OPUNC11G01160, OPUNC01G14850, OPUNC08G09000, OPUNC08G18800, OPUNC01G09950,
OPUNC05G11610, OPUNC08G16990, OPUNC07G20710, OPUNC03G13020, OPUNC07G06730, OPUNC03G19820, OPUNC12G10500, OPUNC01G40240, OPUNC01G27300, OPUNC08G18010, OPUNC03G00980, OPUNC12G18370, OPUNC06G17940, OPUNC04G18070, OPUNC10G01150, OPUNC09G13450, OPUNC01G20110
